A KEGG organism pathway
Organism: Anaeromyxobacter sp. Fw109-5 (Prokaryotes > Bacteria > Myxococcota > Anaeromyxobacter)
Genes are placed on KEGG's reference pathway by orthology. The organism may not use every step.

## Reaction sequence 1
(1) (S)-Malate <=> Pyruvate + CO2. (S)-Malate + NADP+ <=> Pyruvate + CO2 + NADPH + H+ (R00216, EC 1.1.1.40). Catalysed by malate dehydrogenase (oxaloacetate-decarboxylating)(NADP+): Anae109_0502.
(2) Pyruvate => Phosphoenolpyruvate. ATP + Pyruvate + Orthophosphate <=> AMP + Phosphoenolpyruvate + Diphosphate (R00206, EC 2.7.9.1). Catalysed by pyruvate, orthophosphate dikinase: Anae109_0385.

## Reaction sequence 2 (genes listed for only part of it)
(1) CO2 + D-Ribulose 1,5-bisphosphate => 3-Phospho-D-glycerate. Reaction R00024. No gene is listed for this step.
(2) 3-Phospho-D-glycerate => 3-Phospho-D-glyceroyl phosphate. ATP + 3-Phospho-D-glycerate <=> ADP + 3-Phospho-D-glyceroyl phosphate (R01512, EC 2.7.2.3). Catalysed by phosphoglycerate kinase: Anae109_2281.
(3) 3-Phospho-D-glyceroyl phosphate => D-Glyceraldehyde 3-phosphate. D-Glyceraldehyde 3-phosphate + Orthophosphate + NAD+ <=> 3-Phospho-D-glyceroyl phosphate + NADH + H+ (R01061, EC 1.2.1.12). Catalysed by glyceraldehyde 3-phosphate dehydrogenase (phosphorylating): Anae109_2282.
(4) D-Glyceraldehyde 3-phosphate <=> Glycerone phosphate (R01015, EC 5.3.1.1). Catalysed by triosephosphate isomerase (TIM): Anae109_2280.
(5) D-Glyceraldehyde 3-phosphate + Glycerone phosphate => D-Fructose 1,6-bisphosphate. D-Fructose 1,6-bisphosphate <=> Glycerone phosphate + D-Glyceraldehyde 3-phosphate (R01068, EC 4.1.2.13). Catalysed by fructose-bisphosphate aldolase, class I: Anae109_1359.
(6) D-Fructose 1,6-bisphosphate => D-Fructose 6-phosphate. Reaction R00762. No gene is listed for this step.
(7) D-Fructose 6-phosphate + D-Glyceraldehyde 3-phosphate <=> D-Erythrose 4-phosphate + D-Xylulose 5-phosphate (R01067, EC 2.2.1.1). Catalysed by transketolase: Anae109_0315, Anae109_2025, Anae109_3317.
(8) D-Erythrose 4-phosphate + Glycerone phosphate => Sedoheptulose 1,7-bisphosphate. Sedoheptulose 1,7-bisphosphate <=> Glycerone phosphate + D-Erythrose 4-phosphate (R01829, EC 4.1.2.13). Catalysed by fructose-bisphosphate aldolase, class I: Anae109_1359.
(9) From the product of step 7: D-Erythrose 4-phosphate + D-Fructose 6-phosphate => Sedoheptulose 7-phosphate + D-Glyceraldehyde 3-phosphate. Sedoheptulose 7-phosphate + D-Glyceraldehyde 3-phosphate <=> D-Erythrose 4-phosphate + D-Fructose 6-phosphate (R08575, EC 2.2.1.2). Catalysed by transaldolase: Anae109_0364, Anae109_3246.
(10) From the product of step 8: Sedoheptulose 1,7-bisphosphate => Sedoheptulose 7-phosphate. Reaction R01845. No gene is listed for this step.
(11) Sedoheptulose 7-phosphate + D-Glyceraldehyde 3-phosphate <=> D-Ribose 5-phosphate + D-Xylulose 5-phosphate (R01641, EC 2.2.1.1). Catalysed by transketolase: Anae109_0315, Anae109_2025, Anae109_3317.
(12) D-Ribose 5-phosphate <=> D-Ribulose 5-phosphate (R01056, EC 5.3.1.6). Catalysed by ribose 5-phosphate isomerase B: Anae109_2026.
(13) From the product of step 11: D-Xylulose 5-phosphate => D-Ribulose 5-phosphate. D-Ribulose 5-phosphate <=> D-Xylulose 5-phosphate (R01529, EC 5.1.3.1). Catalysed by ribulose-phosphate 3-epimerase: Anae109_0447.
(14) D-Ribulose 5-phosphate => D-Ribulose 1,5-bisphosphate. Reaction R01523. No gene is listed for this step.

## Further reactions
Oxaloacetate => (S)-Malate. (S)-Malate + NAD+ <=> Oxaloacetate + NADH + H+ (R00342, EC 1.1.1.37). Catalysed by malate dehydrogenase: Anae109_1589, Anae109_2185.
Pyruvate <=> L-Alanine. L-Alanine + 2-Oxoglutarate <=> Pyruvate + L-Glutamate (R00258, EC 2.6.1.2). Catalysed by alanine transaminase: Anae109_2006.

## Other genes on the map
Anae109_2734: ribose 5-phosphate isomerase

This pathway is Carbon fixation in photosynthetic organisms - Anaeromyxobacter sp. Fw109-5.
KEGG pathway afw00710
Class: Metabolism > Energy metabolism

## Modules complete in this genome
CAM (Crassulacean acid metabolism), light (M00169)
